Biosynthesis of various siderophores - Vibrio natriegens
KEGG pathway vna00975
Organism: Vibrio natriegens (Prokaryotes > Bacteria > other Gammaproteobacteria > Vibrio)
Genes are placed on KEGG's reference pathway by orthology. The organism may not use every step.
Only part of this genome's gene assignments is listed here.
Class: Metabolism > Biosynthesis of other secondary metabolites

Reactions
* Links L-Aspartate 4-semialdehyde and L-2,4-Diaminobutanoate. L-Glutamate + L-Aspartate 4-semialdehyde <=> 2-Oxoglutarate + L-2,4-Diaminobutanoate (R06977, EC 2.6.1.76). Catalysed by diaminobutyrate-2-oxoglutarate transaminase: PN96_04015, PN96_05220.
